GMP biosynthesis in Paenibacillus rhizovicinus

Class: Purine metabolism. Proteins placed by automatic annotation (unreviewed entries).

Sub-pathway: GMP from XMP (L-Gln route)
Step 1 of 1: GMP synthase (glutamine-hydrolyzing) (EC 6.3.5.2). Genes: guaA (GZH47_12040, A0A6C0NZ21)
  XMP + L-glutamine + ATP + H2O = GMP + L-glutamate + AMP + diphosphate + 2 H(+) [RHEA:11680]
